A KEGG organism pathway
Organism: Haliotis rufescens (red abalone) (Eukaryotes > Animals > other Protostomes > Mollusks)
Projected from a reference pathway through KEGG orthologs, so not all of it need apply to this organism.

## Genes
* 124110954: elongation factor 1-alpha, oocyte form-like [K03231]
* 124110955: elongation factor 1-alpha 1-like [K03231]
* 124110956: elongation factor 1-alpha-like [K03231]
* 124124186: elongation factor 1-alpha [K03231]
* 124139462: 60S ribosomal export protein NMD3 [K07562]
* 124131003: GTP-binding nuclear protein ran-1-like [K07936]
* 124140245: GTP-binding nuclear protein Ran [K07936]
* 124115607: nucleoprotein TPR-like isoform X1 [K09291]
* 124151220: ubiquitin-conjugating enzyme E2 I [K10577]
* 124141567: small ubiquitin-related modifier-like [K12160]
* 124120606: ranBP2-like and GRIP domain-containing protein 4 isoform X1 [K12172; EC 2.3.2.-]
* 124120609: RANBP2-like and GRIP domain-containing protein 8 isoform X5 [K12172; EC 2.3.2.-]
* 124120610: E3 SUMO-protein ligase RanBP2-like isoform X2 [K12172; EC 2.3.2.-]
* 124144772: spliceosome RNA helicase DDX39B isoform X1 [K12812; EC 5.6.2.7]
* 124136952: apoptotic chromatin condensation inducer in the nucleus-like isoform X1 [K12875]
* 124113369: RNA-binding protein 8A-like [K12876]
* 124138801: protein mago nashi homolog [K12877]
* 124138786: THO complex subunit 1-like [K12878]
* 124132653: THO complex subunit 2-like [K12879]
* 124115918: THO complex subunit 3-like [K12880]
* 124151224: THO complex subunit 4-like [K12881]
* 124134203: nuclear cap-binding protein subunit 1-like [K12882]
* 124116713: nuclear cap-binding protein subunit 2-like [K12883]
* 124129237: eukaryotic initiation factor 4A-III [K13025; EC 5.6.2.7]
* 124132356: pinin-like [K13114]
* 124131556: snurportin-1 [K13151]
* 124137112: serine/arginine repetitive matrix protein 1-like isoform X1 [K13171]
* 124135213: THO complex subunit 5 homolog [K13174]
* 124153032: THO complex subunit 6 homolog [K13175]
* 124146114: THO complex subunit 7 homolog isoform X1 [K13176]
* 124134440: protein SEC13 homolog [K14004]
* 124111962: nuclear RNA export factor 1-like [K14284]
* 124136073: exportin-T [K14288]
* 124137022: exportin-5-like [K14289]
* 124146645: exportin-1-like isoform X1 [K14290]
* 124131346: phosphorylated adapter RNA export protein [K14291]
* 124114824: importin subunit beta-1-like isoform X1 [K14293]
* 124151147: partner of Y14 and mago-like [K14294]
* 124130057: nuclear pore complex protein Nup50-like isoform X1 [K14295]
* 124149402: nuclear pore complex protein Nup153-like isoform X1 [K14296]
* 124115638: nuclear pore complex protein Nup98-Nup96-like isoform X1 [K14297]
* 124114353: mRNA export factor-like [K14298]
* 124148291: nucleoporin SEH1-like [K14299]
* 124124817: nuclear pore complex protein Nup133-like [K14300]
* 124115908: nuclear pore complex protein Nup107-like isoform X1 [K14301]
* 124147358: nucleoporin Nup37-like [K14302]
* 124146922: nuclear pore complex protein Nup160-like isoform X1 [K14303]
* 124110839: nuclear pore complex protein Nup85-like [K14304]
* 124147343: nucleoporin Nup43-like [K14305]
* 124111438: nuclear pore glycoprotein p62-like [K14306]
* 124137490: nucleoporin p58/p45-like isoform X1 [K14307]
* 124144178: nucleoporin p54-like isoform X1 [K14308]
* 124142537: nuclear pore complex protein Nup93-like [K14309]
* 124137105: nuclear pore complex protein Nup205-like isoform X1 [K14310]
* 124121675: nucleoporin NUP188-like [K14311]
* 124111761: nuclear pore complex protein Nup155-like isoform X1 [K14312]
* 124148520: nucleoporin NUP35-like isoform X1 [K14313]
* 124116845: nuclear pore membrane glycoprotein 210-like isoform X1 [K14314]
* 124142208: nucleoporin NDC1-like [K14315]
* 124114175: nuclear pore complex protein Nup214-like isoform X1 [K14317]
* 124120296: nucleoporin 88-like isoform X1 [K14318]
* 124149636: ran GTPase-activating protein 1-like [K14319]
* 124139464: nucleoporin NUP42-like isoform X1 [K14321]
* 124149517: protein CASC3-like isoform X1 [K14323]
* 124126168: histone deacetylase complex subunit SAP18-like [K14324]
* 124132399: RNA-binding protein with serine-rich domain 1-like isoform X1 [K14325]
* 124131366: regulator of nonsense transcripts 1-like [K14326; EC 5.6.2.5, 5.6.2.3]
* 124140109: regulator of nonsense transcripts 2-like isoform X1 [K14327]
* 124145967: regulator of nonsense transcripts 3B-like isoform X1 [K14328]
* 124147674: importin subunit alpha-6-like [K15042]
* 124151879: importin subunit alpha-9-like [K15042]
* 124138288: importin subunit alpha-1-like [K15043]
* 124110384: transportin-3 [K15436]
* 124141158: exportin-2-like [K18423]
* 124147207: exportin-7-like isoform X1 [K18460]
* 124132285: ATP-dependent RNA helicase DDX19A-like [K18655; EC 5.6.2.7]
* 124134915: mRNA export factor GLE1-like [K18723]
* 124133274: transportin-1-like isoform X1 [K18752]
* 124137951: importin-4 [K20221]
* 124152130: importin-5 [K20222]
* 124122885: importin-7 [K20223]
* 124111558: importin-9 [K20224]
* 124111236: transmembrane protein 33-like [K20724]
* 124152127: importin subunit alpha-4/3 [K23583]
* 124115167: protein ELYS [K25129]
* 124112584: importin-11 [K25201]
* 124152091: exportin-4 [K25203]
* 124131795: exportin-6 [K25204]

The pathway described above: Nucleocytoplasmic transport - Haliotis rufescens (red abalone)
KEGG pathway hrf03013
Class: Genetic Information Processing > Translation
